# External stimuli response > pathogen > defense mechanisms > systemic acquired resistance (SAR) > regulatory protein (CBP60/SARD)

Organism: Spirodela polyrhiza
Source: MapMan bin assignment (PLAZA 5.0)

Genes assigned to this bin (4):
- Spipo10G0010900
- Spipo28G0018500
- Spipo5G0025400
- Spipo3G0027800

Identifier: 26.9.3.1.4
Parent bin: External stimuli response > pathogen > defense mechanisms > systemic acquired resistance (SAR)
